UMP biosynthesis via de novo pathway in Streptococcus urinalis 2285-97

Class: Pyrimidine metabolism. Proteins placed by automatic annotation (unreviewed entries).

Sub-pathway: (S)-dihydroorotate from bicarbonate
Step 2 of 3: aspartate carbamoyltransferase (EC 2.1.3.2). Genes: pyrB (STRUR_0969, G5KFC6)
  carbamoyl phosphate + L-aspartate = N-carbamoyl-L-aspartate + phosphate + H(+) [RHEA:20013]
Step 3 of 3: dihydroorotase (EC 3.5.2.3). Genes: pyrC (STRUR_1321, G5KGJ8)
  (S)-dihydroorotate + H2O = N-carbamoyl-L-aspartate + H(+) [RHEA:24296]

Sub-pathway: UMP from orotate
Step 1 of 2: orotate phosphoribosyltransferase (EC 2.4.2.10). Genes: pyrE (STRUR_1329, G5KGK6)
  orotidine 5'-phosphate + diphosphate = orotate + 5-phospho-alpha-D-ribose 1-diphosphate [RHEA:10380]
Step 2 of 2: orotidine-5'-phosphate decarboxylase (EC 4.1.1.23). Genes: pyrF (STRUR_1330, G5KGK7)
  orotidine 5'-phosphate + H(+) = UMP + CO2 [RHEA:11596]

Not placed at a step:
Member: dihydroorotate oxidase (fumarate) (EC 1.3.98.1). Genes: pyrD (STRUR_0617, G5KDH3)
  (S)-dihydroorotate + fumarate = orotate + succinate [RHEA:30059]
  (S)-dihydroorotate + A = orotate + AH2 [RHEA:18073]
